Pathway: Lysosome - Peromyscus maniculatus bairdii (prairie deer mouse)
KEGG pathway pmav04142
Organism: Peromyscus maniculatus bairdii (prairie deer mouse) (Eukaryotes > Animals > Mammals > Rodents)
Projected from a reference pathway through KEGG orthologs, so not all of it need apply to this organism.
Only part of this genome's gene assignments is listed here.
Class: Cellular Processes > Transport and catabolism

Genes
- Pikfyve (102903778): 1-phosphatidylinositol-3-phosphate 5-kinase [K00921; EC 2.7.1.150]
- Lipa (102912588): lysosomal acid lipase/cholesteryl ester hydrolase [K01052; EC 3.1.1.13]
- 102906657: palmitoyl-protein thioesterase [K01074; EC 3.1.2.22]
- Ppt2 (102908211): palmitoyl-protein thioesterase [K01074; EC 3.1.2.22]
- Nagpa (102920245): N-acetylglucosamine-1-phosphodiester alpha-N-acetylglucosaminidase [K01125; EC 3.1.4.45]
- Galns (102926644): N-acetylgalactosamine-6-sulfatase [K01132; EC 3.1.6.4]
- Arsa (102924609): arylsulfatase A [K01134; EC 3.1.6.8]
- Arsb (102915784): arylsulfatase B [K01135; EC 3.1.6.12]
- Ids (102904300): iduronate 2-sulfatase [K01136; EC 3.1.6.13]
- Gns (102913666): N-acetylglucosamine-6-sulfatase [K01137; EC 3.1.6.14]
- Dnase2b (102913000): deoxyribonuclease II [K01158; EC 3.1.22.1]
- Dnase2 (102928124): deoxyribonuclease II [K01158; EC 3.1.22.1]
- Neu1 (102912847): sialidase-1 [K01186; EC 3.2.1.18]
- Gla (102927442): alpha-galactosidase [K01189; EC 3.2.1.22]
- Manba (102923038): beta-mannosidase [K01192; EC 3.2.1.25]
- Gusb (102910716): beta-glucuronidase [K01195; EC 3.2.1.31]
- Hyal1 (102903598): hyaluronoglucosaminidase [K01197; EC 3.2.1.35]
- Hyal3 (102904431): hyaluronoglucosaminidase [K01197; EC 3.2.1.35]
- Hyal2 (102904747): hyaluronoglucosaminidase [K01197; EC 3.2.1.35]
- Hyal4 (102918410): hyaluronoglucosaminidase [K01197; EC 3.2.1.35]
- 102920571: hyaluronoglucosaminidase [K01197; EC 3.2.1.35]
- Gba1 (102920297): glucosylceramidase [K01201; EC 3.2.1.45]
- Galc (102928453): galactosylceramidase [K01202; EC 3.2.1.46]
- Naga (102912135): alpha-N-acetylgalactosaminidase [K01204; EC 3.2.1.49]
- Naglu (102902958): alpha-N-acetylglucosaminidase [K01205; EC 3.2.1.50]
- Fuca2 (102921421): alpha-L-fucosidase [K01206; EC 3.2.1.51]
- Fuca1 (102923287): alpha-L-fucosidase [K01206; EC 3.2.1.51]
- Idua (102905705): L-iduronidase [K01217; EC 3.2.1.76]
- Tpp1 (102912620): tripeptidyl-peptidase I [K01279; EC 3.4.14.9]
- 102919621: cathepsin G [K01319; EC 3.4.21.20]
- Ctsb (102906663): cathepsin B [K01363; EC 3.4.22.1]
- 102903114: cathepsin L [K01365; EC 3.4.22.15]
- Ctsh (102910179): cathepsin H [K01366; EC 3.4.22.16]
- Ctss (102922702): cathepsin S [K01368; EC 3.4.22.27]
- Lgmn (102904064): legumain [K01369; EC 3.4.22.34]
- Ctsk (102922169): cathepsin K [K01371; EC 3.4.22.38]
- Ctsf (102919700): cathepsin F [K01373; EC 3.4.22.41]
- Ctsd (102917933): cathepsin D [K01379; EC 3.4.23.5]
- Ctse (102920967): cathepsin E [K01382; EC 3.4.23.34]
- Aga (102915622): N4-(beta-N-acetylglucosaminyl)-L-asparaginase [K01444; EC 3.5.1.26]
- Atp6v1h (102903164): V-type H+-transporting ATPase subunit H [K02144]
- Atp6v1a (102921414): V-type H+-transporting ATPase subunit A [K02145; EC 7.1.2.2]
- Atp6v0d2 (102914964): V-type H+-transporting ATPase subunit d [K02146]
- Atp6v0d1 (102916966): V-type H+-transporting ATPase subunit d [K02146]
- Atp6v1b2 (102909628): V-type H+-transporting ATPase subunit B [K02147]
- Atp6v1b1 (102916356): V-type H+-transporting ATPase subunit B [K02147]
- Atp6v1c1 (102913411): V-type H+-transporting ATPase subunit C [K02148]
- Atp6v1c2 (102927401): V-type H+-transporting ATPase subunit C [K02148]
- Atp6v1d (102916462): V-type H+-transporting ATPase subunit D [K02149]
- Atp6v1e1 (102913975): V-type H+-transporting ATPase subunit E [K02150]
- Atp6v1e2 (102924565): V-type H+-transporting ATPase subunit E [K02150]
- Atp6v1f (102924632): V-type H+-transporting ATPase subunit F [K02151]
- Atp6v1g3 (102907235): V-type H+-transporting ATPase subunit G [K02152]
- Atp6v1g2 (102917007): V-type H+-transporting ATPase subunit G [K02152]
- Atp6v1g1 (102925371): V-type H+-transporting ATPase subunit G [K02152]
- Atp6v0e1 (102910129): V-type H+-transporting ATPase subunit e [K02153]
- Atp6v0e2 (102913573): V-type H+-transporting ATPase subunit e [K02153]
- Atp6v0a4 (102906442): V-type H+-transporting ATPase subunit a [K02154]
- Atp6v0a1 (102917504): V-type H+-transporting ATPase subunit a [K02154]
- Atp6v0a2 (102924063): V-type H+-transporting ATPase subunit a [K02154]
- Tcirg1 (102927022): V-type H+-transporting ATPase subunit a [K02154]
- Atp6v0c (102907935): V-type H+-transporting ATPase 16kDa proteolipid subunit [K02155]
- Atp6v0b (102922984): V-type H+-transporting ATPase 21kDa proteolipid subunit [K03661]
- Atp6ap1 (102921810): V-type H+-transporting ATPase S1 subunit [K03662]
- Lamtor3 (102920266): ragulator complex protein LAMTOR3 [K04370]
- Cltb (102915143): clathrin light chain B [K04645]
- Cltc (102922170): clathrin heavy chain [K04646]
- Mcoln1 (102911218): mucolipin 1 [K04992]
- Mcoln2 (102916103): mucolipin 2 [K04993]
- Clcn7 (102926669): chloride channel 7 [K05016]
- Tlr3 (102904704): (RefSeq) toll-like receptor 3 isoform X2 [K05401]
- Tlr7 (102909239): toll-like receptor 7 [K05404]
- Abca5 (102909430): ATP-binding cassette, subfamily A (ABC1), member 5 [K05648]
- Pla2g15 (102927443): lysophospholipase III [K06129; EC 3.1.1.5]
- Cd63 (102928445): (RefSeq) CD63 antigen [K06497]
- Lamp1 (102916640): lysosomal-associated membrane protein 1/2 [K06528]
- Lamp2 (102924553): lysosomal-associated membrane protein 1/2 [K06528]
- Cd164 (102923635): CD164 antigen [K06546]
- Igf2r (102909071): (RefSeq) cation-independent mannose-6-phosphate receptor [K06564]
- Mtor (102909047): (RefSeq) serine\/threonine-protein kinase mTOR [K07203; EC 2.7.11.1]
- Rptor (102926849): regulatory associated protein of mTOR [K07204]
- Rab7a (102920905): Ras-related protein Rab-7A [K07897; EC 3.6.5.2]
- Arl8a (102917147): ADP-ribosylation factor-like protein 8 [K07955]
- Slc2a6 (102918126): MFS transporter, SP family, solute carrier family 2 (facilitated glucose transporter), member 6 [K08144]
- Gnptab (102913926): UDP-N-acetylglucosamine-lysosomal-enzyme [K08239; EC 2.7.8.17]
- Mlst8 (102903601): target of rapamycin complex subunit LST8 [K08266]
- Bloc1s4 (102903227): biogenesis of lysosome-related organelles complex 1 subunit 4 [K08366]
- Stx17 (102916688): syntaxin 17 [K08491]
- Snap29 (102921538): synaptosomal-associated protein 29 [K08509]
- Vamp8 (102908635): vesicle-associated membrane protein 8 [K08512]
- Vamp7 (102904119): vesicle-associated membrane protein 7 [K08515]
- 102907097: vesicle-associated membrane protein 7 [K08515]
- Napsa (102904983): napsin-A [K08565; EC 3.4.23.-]
- Ctsz (102906179): cathepsin X [K08568; EC 3.4.18.1]
- Ctsw (102904767): cathepsin W [K08569; EC 3.4.22.-]
- Tfe3 (102908773): transcription factor E3 [K09105]
- Mitf (102926571): microphthalmia-associated transcription factor [K09455]
- Gnptg (102927265): N-acetylglucosamine-1-phosphate transferase, gamma subunit [K10087]
- M6pr (102917825): cation-dependent mannose-6-phosphate receptor [K10089]
- Tlr9 (143274325): (RefSeq) toll-like receptor 9 [K10161]
- Tlr8 (102909546): (RefSeq) toll-like receptor 8 [K10170]
- Hgsnat (102916528): heparan-alpha-glucosaminide N-acetyltransferase [K10532; EC 2.3.1.78]
- Telo2 (102925839): (RefSeq) telomere length regulation protein TEL2 homolog isoform X1 [K11137]
- Ap2a1 (102910794): AP-2 complex subunit alpha [K11824]
- Ap2a2 (102915030): AP-2 complex subunit alpha [K11824]
- Ap2b1 (102912104): AP-2 complex subunit beta-1 [K11825]
- Ap2m1 (102916862): AP-2 complex subunit mu-1 [K11826]
- Ap2s1 (102927364): AP-2 complex subunit sigma-1 [K11827]
- Slc17a5 (102904449): MFS transporter, ACS family, solute carrier family 17 (sodium-dependent inorganic phosphate cotransporter), member 5 [K12301]
- Entpd4 (102903833): ectonucleoside triphosphate diphosphohydrolase 4 [K12305; EC 3.6.1.6]
- Mfsd8 (102922915): MFS transporter, DHA1 family, ceroid-lipofuscinosis neuronal protein 7 [K12307]
- Glb1 (102923351): beta-galactosidase [K12309; EC 3.2.1.23]
- Ctbs (102914046): di-N-acetylchitobiase [K12310; EC 3.2.1.-]
- 143273257: lysosomal alpha-mannosidase-like isoform X1 [K12311; EC 3.2.1.24]
- 143273267: lysosomal alpha-mannosidase-like [K12311; EC 3.2.1.24]
- Man2b1 (143273277): lysosomal alpha-mannosidase isoform X1 [K12311; EC 3.2.1.24]
- Gaa (102912389): lysosomal alpha-glucosidase [K12316; EC 3.2.1.20]
- Slc11a1 (102911448): natural resistance-associated macrophage protein 1 [K12347]
- Asah1 (102919259): acid ceramidase [K12348; EC 3.5.1.23]
- Smpd1 (102908819): sphingomyelin phosphodiesterase [K12350; EC 3.1.4.12]
- Cln6 (102913864): ceroid-lipofuscinosis neuronal protein 6 [K12359]
- Cln8 (102905654): ceroid-lipofuscinosis neuronal protein 8 [K12360]
- Hexa (102924069): hexosaminidase [K12373; EC 3.2.1.52]
- Psap (102916892): saposin [K12382]
- Psapl1 (102926427): saposin [K12382]
- Gm2a (102903937): ganglioside GM2 activator [K12383]
- Scarb2 (102925615): lysosome membrane protein 2 [K12384]
- Ctns (102926056): cystinosin [K12386]
- Laptm5 (102915647): lysosomal-associated transmembrane protein [K12387]
- Laptm4b (102927712): lysosomal-associated transmembrane protein [K12387]
- Sort1 (102913924): sortilin [K12388]
- Cln3 (102916634): battenin [K12389]
- Ap1g1 (102909247): AP-1 complex subunit gamma-1 [K12391]
- Ap1g2 (102928636): AP-1 complex subunit gamma-1 [K12391]
- Ap1b1 (102918431): AP-1 complex subunit beta-1 [K12392]
- Ap1m2 (102905397): AP-1 complex subunit mu [K12393]
- Ap1m1 (102913230): AP-1 complex subunit mu [K12393]
- Ap1s1 (102906145): AP-1 complex subunit sigma 1/2 [K12394]
- Ap1s2 (102921097): AP-1 complex subunit sigma 1/2 [K12394]
- Ap1s3 (102917499): AP-1 complex subunit sigma-3 [K12395]
- Ap3d1 (102928815): AP-3 complex subunit delta [K12396]
- Ap3b2 (102907267): AP-3 complex subunit beta [K12397]
- Ap3b1 (102914033): AP-3 complex subunit beta [K12397]
- 102911532: AP-3 complex subunit sigma [K12399]
- Ap3s2 (102917681): AP-3 complex subunit sigma [K12399]
- Ap4e1 (102914767): AP-4 complex subunit epsilon-1 [K12400]
- Ap4b1 (102906821): AP-4 complex subunit beta-1 [K12401]
- Ap4m1 (102919838): AP-4 complex subunit mu-1 [K12402]
- Ap4s1 (102919157): AP-4 complex subunit sigma-1 [K12403]
- Gga3 (102905116): ADP-ribosylation factor-binding protein GGA [K12404]
- Gga1 (102909488): ADP-ribosylation factor-binding protein GGA [K12404]
- Gga2 (102927833): ADP-ribosylation factor-binding protein GGA [K12404]
- Ctsa (102916979): cathepsin A (carboxypeptidase C) [K13289; EC 3.4.16.5]
- Npc2 (102924024): Niemann-Pick C2 protein [K13443]
- Tpcn2 (102921955): two pore calcium channel protein 2 [K14077]
- Slc36a3 (102904262): solute carrier family 36 (proton-coupled amino acid transporter) [K14209]
- Slc36a2 (102904576): solute carrier family 36 (proton-coupled amino acid transporter) [K14209]
- Slc36a1 (102904879): solute carrier family 36 (proton-coupled amino acid transporter) [K14209]
- Slc36a4 (102920044): solute carrier family 36 (proton-coupled amino acid transporter) [K14209]
- Acp5 (102914751): tartrate-resistant acid phosphatase type 5 [K14379; EC 3.1.3.2]
- Slc15a4 (102918418): solute carrier family 15 (peptide/histidine transporter), member 3/4 [K14638]
- Slc15a3 (102920070): solute carrier family 15 (peptide/histidine transporter), member 3/4 [K14638]
- Slc38a9 (102917966): solute carrier family 38 (sodium-coupled neutral amino acid transporter), member 9 [K14995]
- Slc29a1 (102909101): solute carrier family 29 (equilibrative nucleoside transporter), member 1/2/3 [K15014]
- Slc29a3 (102917819): solute carrier family 29 (equilibrative nucleoside transporter), member 1/2/3 [K15014]
- Slc29a2 (102922699): solute carrier family 29 (equilibrative nucleoside transporter), member 1/2/3 [K15014]
- Akt1s1 (102907564): proline-rich AKT1 substrate 1 [K16184]
- Rraga (102917013): Ras-related GTP-binding protein A/B [K16185]
- Rragb (102921213): Ras-related GTP-binding protein A/B [K16185]
- Rragc (102908758): Ras-related GTP-binding protein C/D [K16186]
- Rragd (102922847): Ras-related GTP-binding protein C/D [K16186]
- Bloc1s2 (102915397): (RefSeq) biogenesis of lysosome-related organelles complex 1 subunit 2 isoform X1 [K16750]
- Tpcn1 (102902843): two pore calcium channel protein 1 [K16896]
- Vps26b (102914415): vacuolar protein sorting-associated protein 26A/B [K18466]
- Vps26a (102926363): vacuolar protein sorting-associated protein 26A/B [K18466]
- Vps29 (102918419): vacuolar protein sorting-associated protein 29 [K18467]
- Vps35 (102907079): vacuolar protein sorting-associated protein 35 [K18468]
- Ap5b1 (102909294): AP-5 complex subunit beta-1 [K19022]
- Ap5z1 (102903977): AP-5 complex subunit zeta-1 [K19025]
- Spg11 (102908133): spatacsin [K19026]
- Zfyve26 (102912522): zinc finger FYVE domain-containing protein 26 [K19027]
- Litaf (102925395): lipopolysaccharide-induced tumor necrosis factor-alpha factor [K19363]
- Vps13a (102911028): vacuolar protein sorting-associated protein 13A/C [K19525]
- Vps13c (102919174): vacuolar protein sorting-associated protein 13A/C [K19525]
- Snapin (102922344): SNARE-associated protein Snapin [K20002]
- Osbpl2 (102911892): oxysterol-binding protein-related protein 1/2 [K20174]
- Vps11 (102914585): vacuolar protein sorting-associated protein 11 [K20179]
- Vps16 (102903435): vacuolar protein sorting-associated protein 16 [K20180]
- Vps18 (102913604): vacuolar protein sorting-associated protein 18 [K20181]
- Vps33a (102908067): vacuolar protein sorting-associated protein 33A [K20182]
- Vps39 (102928207): Vam6/Vps39-like protein vacuolar protein sorting-associated protein 39 [K20183]
- Vps41 (102919120): vacuolar protein sorting-associated protein 41 [K20184]
- Bloc1s1 (102928155): biogenesis of lysosome-related organelles complex 1 subunit 1 [K20185]
- Bloc1s6 (102918886): biogenesis of lysosome-related organelles complex 1 subunit 6 [K20188]
- Dtnbp1 (102905956): dysbindin [K20189]
- Lamtor1 (102912086): ragulator complex protein LAMTOR1 [K20397]
- Lamtor2 (102928101): ragulator complex protein LAMTOR2 [K20398]
- Lamtor4 (102921085): ragulator complex protein LAMTOR4 [K20399]
- Deptor (102922586): DEP domain-containing mTOR-interacting protein [K20402]
- Tti1 (102928242): (RefSeq) TELO2-interacting protein 1 homolog [K20403]
- Osbp (102917229): oxysterol-binding protein 1 [K20456]
- Osbpl3 (102912992): oxysterol-binding protein-related protein 3/6/7 [K20463]
- Osbpl6 (102919957): oxysterol-binding protein-related protein 3/6/7 [K20463]
- Osbpl7 (102921490): oxysterol-binding protein-related protein 3/6/7 [K20463]
- Osbpl5 (102908445): oxysterol-binding protein-related protein 5 [K20464]
- Kxd1 (102912491): KxDL motif-containing protein 1 [K20818]
- Borcs5 (102929109): BLOC-1 related complex subunit 5 [K20819]
- Borcs6 (102903471): BLOC-1 related complex subunit 6 [K20820]
- Borcs7 (102914860): BLOC-1 related complex subunit 7 [K20821]
- Slc11a2 (102906005): natural resistance-associated macrophage protein 2 [K21398]
- Fig4 (102925086): phosphatidylinositol 3,5-bisphosphate 5-phosphatase [K22913; EC 3.1.3.-]
- Plekhm1 (102912503): pleckstrin homology domain-containing family M member 1 [K23282]
- Ostm1 (102919499): osteopetrosis-associated transmembrane protein 1 (chloride channel 7 beta subunit) [K23863]
- Dmxl1 (102903980): rabconnectin-3a [K24155]
- Dmxl2 (102907279): rabconnectin-3a [K24155]
- Rogdi (102922396): protein rogdi [K24628]
- Wdr7 (102927542): rabconnectin-3b [K24738]
- Gpr155 (102908394): lysosomal cholesterol signaling protein [K28455]
